# DNA damage response > nonhomologous end-joining (NHEJ) repair > LIG4-XRCC4 ligase complex > component XRCC4

Organism: Punica granatum
Source: MapMan bin assignment (PLAZA 5.0)

Genes assigned to this bin (3):
- PGR004G0241
- PGR004G0922
- PGR102G1543

Identifier: 14.4.3.2
Parent bin: DNA damage response > nonhomologous end-joining (NHEJ) repair > LIG4-XRCC4 ligase complex
